# Glutathione metabolism - Venturia canescens
KEGG pathway vcan00480
Organism: Venturia canescens (Eukaryotes > Animals > Insects > Hymenoptera)
Derived from the reference map by orthology, which does not show that the pathway is active here.
Class: Metabolism > Metabolism of other amino acids

## Glutathione biosynthesis, glutamate => glutathione (module M00118, complete in this genome)
(1) L-Glutamate => gamma-L-Glutamyl-L-cysteine. ATP + L-Glutamate + L-Cysteine <=> ADP + Orthophosphate + gamma-L-Glutamyl-L-cysteine (R00894, EC 6.3.2.2). Catalysed by glutamate---cysteine ligase catalytic subunit: Gclc (122417916); glutamate---cysteine ligase regulatory subunit: Gclm (122412238).
(2) gamma-L-Glutamyl-L-cysteine => Glutathione. ATP + gamma-L-Glutamyl-L-cysteine + Glycine <=> ADP + Orthophosphate + Glutathione (R00497, EC 6.3.2.3). Catalysed by glutathione synthase: 122405726, 122412207.

## Further reactions
  gamma-L-Glutamyl-L-cysteine => L-Cysteine + 5-Oxoproline. gamma-L-Glutamyl-L-cysteine <=> 5-Oxoproline + L-Cysteine (R02743, EC 4.3.2.9). Catalysed by gamma-glutamylcyclotransferase: 122413049.
  5-Oxoproline => L-Glutamate. ATP + 5-Oxoproline + 2 H2O <=> ADP + Orthophosphate + L-Glutamate (R00251, EC 3.5.2.9). Catalysed by 5-oxoprolinase (ATP-hydrolysing): 122407773.
  Glutathione => Cys-Gly + L-Glutamate. Glutathione + H2O <=> Cys-Gly + L-Glutamate (R00494, EC 3.4.19.13). Catalysed by gamma-glutamyltranspeptidase / glutathione hydrolase / leukotriene-C4 hydrolase: 122409362, 122410465.
  Cys-Gly => Glycine + L-Cysteine. Cys-Gly + H2O <=> L-Cysteine + Glycine (R00899, EC 3.4.11.2). Catalysed by aminopeptidase N: 122415078, 122418398, 122418399, 122418400, 122418401, 122418403, 122419261, 122419262, superdeath (122419384).
  Glutathione + L-Amino acid => (5-L-Glutamyl)-L-amino acid + Cys-Gly. Glutathione + L-Amino acid <=> Cys-Gly + (5-L-Glutamyl)-L-amino acid (R01262, EC 2.3.2.2). Catalysed by gamma-glutamyltranspeptidase / glutathione hydrolase / leukotriene-C4 hydrolase: 122409362, 122410465.
  (5-L-Glutamyl)-L-amino acid <=> 5-Oxoproline + L-Amino acid (R03749, EC 4.3.2.9). Catalysed by gamma-glutamylcyclotransferase: 122413049.
  Glutathione => Glutathione disulfide. Lipid hydroperoxide + 2 Glutathione <=> Lipid + Glutathione disulfide + 2 H2O (R03167, EC 1.11.1.12). Catalysed by phospholipid-hydroperoxide glutathione peroxidase: 122417172, 122417219, 122417221, 122417335, 122417342, 122417361.
  RX + Glutathione => R-S-Glutathione. RX + Glutathione <=> Halide + R-S-Glutathione (R03522, EC 2.5.1.18). Catalysed by glutathione S-transferase: gfzf (122406809), 122413495, 122413626, 122416128, 122417556; prostaglandin-H2 D-isomerase / glutathione transferase: 122408651, GstS4 (122409482).
  R-S-Glutathione => R-S-Cysteinylglycine + L-Glutamate. R-S-Glutathione + H2O <=> R-S-Cysteinylglycine + L-Glutamate (R03916, EC 2.3.2.2). Catalysed by gamma-glutamyltranspeptidase / glutathione hydrolase / leukotriene-C4 hydrolase: 122409362, 122410465.
  R-S-Cysteinylglycine => S-Substituted L-cysteine + Glycine. R-S-Cysteinylglycine + H2O <=> S-Substituted L-cysteine + Glycine (R04951, EC 3.4.11.2). Catalysed by aminopeptidase N: 122415078, 122418398, 122418399, 122418400, 122418401, 122418403, 122419261, 122419262, superdeath.
  Glutathione <=> Cys-Gly + 5-Oxoproline (R11861, EC 4.3.2.7). Catalysed by glutathione-specific gamma-glutamylcyclotransferase: 122409459, 122415892.
  Glutathione => Glutathione disulfide. 2 Glutathione + ROOH <=> Glutathione disulfide + H2O + ROH (R12578, EC 1.11.1.27). Catalysed by peroxiredoxin 6: Prx6a (122410885).
  Spermidine => Spermine. S-Adenosylmethioninamine + Spermidine <=> 5'-Methylthioadenosine + Spermine (R02869, EC 2.5.1.22). Catalysed by spermine synthase: Sms (122407459).
  Tryparedoxin => Tryparedoxin disulfide. 2'-Deoxyribonucleoside diphosphate + Tryparedoxin disulfide + H2O <=> Ribonucleoside diphosphate + Tryparedoxin (R08363, EC 1.17.4.1). Catalysed by ribonucleoside-diphosphate reductase subunit M1: RnrL (122410579); ribonucleoside-diphosphate reductase subunit M2: RnrS (122416224).
  Trypanothione => Trypanothione disulfide. 2'-Deoxyribonucleoside diphosphate + Trypanothione disulfide + H2O <=> Ribonucleoside diphosphate + Trypanothione (R08364, EC 1.17.4.1). Catalysed by ribonucleoside-diphosphate reductase subunit M1: RnrL; ribonucleoside-diphosphate reductase subunit M2: RnrS.
  NADP+ => NADPH. Isocitrate + NADP+ <=> 2-Oxoglutarate + CO2 + NADPH + H+ (R00267, EC 1.1.1.42). Catalysed by isocitrate dehydrogenase: Idh (122409991).
  NADP+ => NADPH. 6-Phospho-D-gluconate + NADP+ <=> D-Ribulose 5-phosphate + CO2 + NADPH + H+ (R01528, EC 1.1.1.44). Catalysed by 6-phosphogluconate dehydrogenase: Pgd (122418935).
  NADP+ => NADPH. beta-D-Glucose 6-phosphate + NADP+ <=> D-Glucono-1,5-lactone 6-phosphate + NADPH + H+ (R02736, EC 1.1.1.363, 1.1.1.49). Catalysed by glucose-6-phosphate 1-dehydrogenase: Zw (122411371).
  L-Ornithine => Putrescine. L-Ornithine <=> Putrescine + CO2 (R00670, EC 4.1.1.17). Catalysed by ornithine decarboxylase: 122412036, 122412577.
  Putrescine => Spermidine. S-Adenosylmethioninamine + Putrescine <=> 5'-Methylthioadenosine + Spermidine (R01920, EC 2.5.1.16). Catalysed by spermidine synthase: SpdS (122414206).
  Cadaverine => Aminopropylcadaverine. S-Adenosylmethioninamine + Cadaverine <=> 5'-Methylthioadenosine + Aminopropylcadaverine (R08359, EC 2.5.1.16). Catalysed by spermidine synthase: SpdS.

## Modules complete in this genome
  Glutathione biosynthesis, glutamate => glutathione (M00118)
